Glycerophospholipid metabolism in Enterococcus faecium ERR2221332
Subsystem of AGORA2 Enterococcus faecium ERR2221332, a genome-scale metabolic model of Enterococcus faecium ERR2221332, version 2.01. It holds 108 reactions and 21 genes.

- 14-methyl-hexa-decanoyl-ACP + CoA ⇌ acyl carrier protein + fa12coa,Anteiso-C17:0 CoA Anteisoheptadecanoyl-CoA in the cytosol. 14-methyl-hexa-decanoyl-ACP[acyl-carrier-protein] transferase (EC 2.3.1.180), encoded by ERR2221332.contigs.RAST.CDS.1754 or ERR2221332.contigs.RAST.CDS.2387.
- 2-methylbutanoyl-CoA(4-) + acyl carrier protein ⇌ 2-methylbutanoyl-ACP,2-methylbutyryl-ACP + CoA in the cytosol. 2-methylbutanoyl-CoA[acyl-carrier-protein] transferase (EC 2.3.1.180), encoded by ERR2221332.contigs.RAST.CDS.1754 or ERR2221332.contigs.RAST.CDS.2387.
- 12-methyl-tetra-decanoyl-ACP + CoA ⇌ acyl carrier protein + fa4coa,Anteiso-C15:0 CoA Anteisopentadecanoyl-CoA in the cytosol. 12-methyl-tetra-decanoyl-ACP[acyl-carrier-protein] transferase (EC 2.3.1.180), encoded by ERR2221332.contigs.RAST.CDS.2387 or ERR2221332.contigs.RAST.CDS.1754.
- acyl carrier protein + isobutyryl-CoA(4-) ⇌ 2-methylpropionyl-ACP,isobutyryl-ACP + CoA in the cytosol. 2-methylpropionyl-CoA[acyl-carrier-protein] transferase (EC 2.3.1.180), encoded by ERR2221332.contigs.RAST.CDS.1754 or ERR2221332.contigs.RAST.CDS.2387.
- 14-methyl-pentadecanoyl-ACP + CoA ⇌ acyl carrier protein + fa6coa,Iso-C16:0 CoA Isohexadecanoyl-CoA in the cytosol. 14-methyl-pentadecanoyl-ACP[acyl-carrier-protein] transferase (EC 2.3.1.180), encoded by ERR2221332.contigs.RAST.CDS.1754 or ERR2221332.contigs.RAST.CDS.2387.
- 15-methyl-hexa-decanoyl-ACP + CoA ⇌ acyl carrier protein + fa11coa, Iso-C17:0 CoA Isoheptadecanoyl-CoA in the cytosol. 15-methyl-hexa-decanoyl-ACP[acyl-carrier-protein] transferase (EC 2.3.1.180), encoded by ERR2221332.contigs.RAST.CDS.1754 or ERR2221332.contigs.RAST.CDS.2387.
- 13-methyl-tetra-decanoyl-ACP + CoA ⇌ acyl carrier protein + fa3coa,Iso-C15:0 CoA Isopentadecanoyl-CoA in the cytosol. 13-methyl-tetra-decanoyl-ACP[acyl-carrier-protein] transferase (EC 2.3.1.180), encoded by ERR2221332.contigs.RAST.CDS.1754 or ERR2221332.contigs.RAST.CDS.2387.
- 12-methyl-tridecanoyl-ACP + CoA ⇌ acyl carrier protein + fa1coa,Iso-C14:0 CoA Isotetradecanoyl-CoA in the cytosol. 12-methyl-tridecanoyl-ACP[acyl-carrier-protein] transferase (EC 2.3.1.180), encoded by ERR2221332.contigs.RAST.CDS.1754 or ERR2221332.contigs.RAST.CDS.2387.
- acyl carrier protein + Isovaleryl-CoA ⇌ 3-methylbutanoyl-ACP,isovaleryl-ACP + CoA in the cytosol. 3-methylbutanoyl-CoA[acyl-carrier-protein] transferase (EC 2.3.1.180), encoded by ERR2221332.contigs.RAST.CDS.2387 or ERR2221332.contigs.RAST.CDS.1754.
- CoA + Palmitoyl-ACP (n-C16:0ACP) ⇌ acyl carrier protein + Palmitoyl-CoA (n-C16:0CoA) in the cytosol. hexadecanoyl-ACP[acyl-carrier-protein] transferase (EC 2.3.1.180), encoded by ERR2221332.contigs.RAST.CDS.1754 or ERR2221332.contigs.RAST.CDS.2387.
- CoA + Octadecanoyl-ACP (n-C18:0ACP) ⇌ acyl carrier protein + Stearoyl-CoA (n-C18:0CoA) in the cytosol. stearyl-ACP[acyl-carrier-protein] transferase (EC 2.3.1.180), encoded by ERR2221332.contigs.RAST.CDS.2387 or ERR2221332.contigs.RAST.CDS.1754.
- CoA + Myristoyl-ACP (n-C14:0ACP) ⇌ acyl carrier protein + Tetradecanoyl-CoA (n-C14:0CoA) in the cytosol. tetradecanoyl-ACP[acyl-carrier-protein] transferase (EC 2.3.1.180), encoded by ERR2221332.contigs.RAST.CDS.2387 or ERR2221332.contigs.RAST.CDS.1754.
- 1-tetradecanoyl-sn-glycerol 3-phosphate + Tetradecanoyl-CoA (n-C14:0CoA) → CoA + 1,2-ditetradecanoyl-sn-glycerol 3-phosphate in the cytosol. myristoyl-1-acylglycerol-3-phosphate O-acyltransferase (EC 2.3.1.51), encoded by ERR2221332.contigs.RAST.CDS.1519.
- CTP + H+ + 1,2-ditetradecanoyl-sn-glycerol 3-phosphate → CDP-1,2-ditetradecanoylglycerol + Diphosphate in the cytosol. CDP-diacylglycerol synthetase (n-C14:0) (EC 2.7.7.41), encoded by ERR2221332.contigs.RAST.CDS.644.
- CDP-1,2-ditetradecanoylglycerol + Glycerol 3-phosphate → CMP + H+ + Phosphatidylglycerophosphate (ditetradecanoyl, n-C14:0) in the cytosol. Phosphatidylglycerol synthase (n-C14:0) (EC 2.7.8.5), encoded by ERR2221332.contigs.RAST.CDS.1870 or ERR2221332.contigs.RAST.CDS.2355.
- 1-octadecanoyl-sn-glycerol 3-phosphate + Stearoyl-CoA (n-C18:0CoA) → CoA + 1,2-dioctadecanoyl-sn-glycerol 3-phosphate in the cytosol. stearoyl-1-acylglycerol-3-phosphate O-acyltransferase (EC 2.3.1.51), encoded by ERR2221332.contigs.RAST.CDS.1519.
- CTP + H+ + 1,2-dioctadecanoyl-sn-glycerol 3-phosphate → CDP-1,2-dioctadecanoylglycerol + Diphosphate in the cytosol. CDP-diacylglycerol synthetase (n-C18:0) (EC 2.7.7.41), encoded by ERR2221332.contigs.RAST.CDS.644.
- CDP-1,2-dioctadecanoylglycerol + Glycerol 3-phosphate → CMP + H+ + Phosphatidylglycerophosphate (dioctadecanoyl, n-C18:0) in the cytosol. Phosphatidylglycerol synthase (n-C18:0) (EC 2.7.8.5), encoded by ERR2221332.contigs.RAST.CDS.2355 or ERR2221332.contigs.RAST.CDS.1870.
- H2O + Phosphatidylglycerophosphate (dioctadecanoyl, n-C18:0) → Phosphatidylglycerol (dioctadecanoyl, n-C18:0) + phosphate in the cytosol. phosphatidylglycerol phosphate phosphatase (n-C18:0) (EC 3.1.3.27), no gene assigned.
- 2 Phosphatidylglycerol (dioctadecanoyl, n-C18:0) ⇌ cardiolipin (tetraoctadecanoyl, n-C18:0) + Glycerol in the cytosol. stearoyl-cardiolipin synthase (EC 2.7.8.-), encoded by ERR2221332.contigs.RAST.CDS.2121 or ERR2221332.contigs.RAST.CDS.1481.
- 2 Phosphatidylglycerol (ditetradecanoyl, n-C14:0) ⇌ cardiolipin (tetratetradecanoyl, n-C14:0) + Glycerol in the cytosol. myristoyl-cardiolipin synthase (EC 2.7.8.-), encoded by ERR2221332.contigs.RAST.CDS.2121 or ERR2221332.contigs.RAST.CDS.1481.
- 2 Phosphatidylglycerol (dihexadecanoyl, n-C16:0) ⇌ cardiolipin (tetrahexadecanoyl, n-C16:0) + Glycerol in the cytosol. palmitoyl-cardiolipin synthase (EC 2.7.8.-), encoded by ERR2221332.contigs.RAST.CDS.2121 or ERR2221332.contigs.RAST.CDS.1481.
- 2 Phosphatidylglycerol (12-methyl-tetradecanoyl, anteiso-C15) ⇌ cardiolipin (12-methyl-tetradecanoyl, anteiso-C15) + Glycerol in the cytosol. anteisopentadecanoyl-cardiolipin synthase (EC 2.7.8.-), encoded by ERR2221332.contigs.RAST.CDS.1481 or ERR2221332.contigs.RAST.CDS.2121.
- 2 Phosphatidylglycerol (14-methyl-hexadecanoyl, anteiso-C17) ⇌ cardiolipin (14-methyl-hexadecanoyl, anteiso-C17) + Glycerol in the cytosol. anteisoheptadecanoyl-cardiolipin synthase (EC 2.7.8.-), encoded by ERR2221332.contigs.RAST.CDS.2121 or ERR2221332.contigs.RAST.CDS.1481.
- 2 Phosphatidylglycerol (12-methyltridecanoyl, iso-C14) ⇌ cardiolipin (12-methyl-tridecanoyl, iso-C14) + Glycerol in the cytosol. isotetradecanoyl-cardiolipin synthase (EC 2.7.8.-), encoded by ERR2221332.contigs.RAST.CDS.1481 or ERR2221332.contigs.RAST.CDS.2121.
- 2 Phosphatidylglycerol (13-methyltetradecanoyl, iso-C15) ⇌ cardiolipin (13-methyl-tetradecanoyl, iso-C15) + Glycerol in the cytosol. isopentadecanoyl-cardiolipin synthase (EC 2.7.8.-), encoded by ERR2221332.contigs.RAST.CDS.2121 or ERR2221332.contigs.RAST.CDS.1481.
- 2 Phosphatidylglycerol (14-methylpentadecanoyl, iso-C16) ⇌ cardiolipin (14-methyl-pentadecanoyl, iso-C16) + Glycerol in the cytosol. isohexadecanoyl-cardiolipin synthase (EC 2.7.8.-), encoded by ERR2221332.contigs.RAST.CDS.1481 or ERR2221332.contigs.RAST.CDS.2121.
- 2 Phosphatidylglycerol (15-methyl-hexadecanoyl, iso-C17) ⇌ cardiolipin (15-methyl-hexadecanoyl, iso-C17) + Glycerol in the cytosol. isoheptadecanoyl-cardiolipin synthase (EC 2.7.8.-), encoded by ERR2221332.contigs.RAST.CDS.2121 or ERR2221332.contigs.RAST.CDS.1481.
- Glycerol + NAD+ → glycerone + H+ + NADH in the cytosol. Glycerol dehydrogenase (EC 1.1.1.6), encoded by ERR2221332.contigs.RAST.CDS.1277.
- ATP + Glycerol → ADP + Glycerol 3-phosphate + H+ in the cytosol. Glycerol Kinase (EC 2.7.1.30), encoded by ERR2221332.contigs.RAST.CDS.2359.
- Dodecanoyl-ACP (n-C12:0ACP) + Glycerol 3-phosphate → 1-acyl-sn-glycerol 3-phosphate(2-) + acyl carrier protein in the cytosol. glycerol-3-phosphate acyltransferase (C12:0) (EC 2.3.1.15), encoded by ERR2221332.contigs.RAST.CDS.931 and ERR2221332.contigs.RAST.CDS.1408.
- 1-acyl-sn-glycerol 3-phosphate(2-) + Dodecanoyl-ACP (n-C12:0ACP) → acyl carrier protein + 1,2-didodecanoyl-sn-glycerol 3-phosphate in the cytosol. 1-tetradecanoyl-sn-glycerol 3-phosphate O-acyltransferase (n-C12:0) (EC 2.3.1.51), encoded by ERR2221332.contigs.RAST.CDS.1519.
- CTP + H+ + 1,2-didodecanoyl-sn-glycerol 3-phosphate → CDP-1,2-didodecanoylglycerol + Diphosphate in the cytosol. CDP-diacylglycerol synthetase (n-C12:0) (EC 2.7.7.41), encoded by ERR2221332.contigs.RAST.CDS.644.
- CDP-1,2-didodecanoylglycerol + Glycerol 3-phosphate → CMP + H+ + Phosphatidylglycerophosphate (didodecanoyl, n-C12:0) in the cytosol. Phosphatidylglycerol synthase (n-C12:0) (EC 2.7.8.5), encoded by ERR2221332.contigs.RAST.CDS.1870 or ERR2221332.contigs.RAST.CDS.2355.
- Glycerol 3-phosphate + Myristoyl-ACP (n-C14:0ACP) → 1-tetradecanoyl-sn-glycerol 3-phosphate + acyl carrier protein in the cytosol. glycerol-3-phosphate acyltransferase (C14:0) (EC 2.3.1.15), encoded by ERR2221332.contigs.RAST.CDS.931 and ERR2221332.contigs.RAST.CDS.1408.
- 1-tetradecanoyl-sn-glycerol 3-phosphate + Myristoyl-ACP (n-C14:0ACP) → acyl carrier protein + 1,2-ditetradecanoyl-sn-glycerol 3-phosphate in the cytosol. 1-tetradecanoyl-sn-glycerol 3-phosphate O-acyltransferase (n-C14:0) (EC 2.3.1.51), encoded by ERR2221332.contigs.RAST.CDS.1519.
- Glycerol 3-phosphate + cis-tetradec-7-enoyl-[acyl-carrier protein] (n-C14:1) → 1-tetradec-7-enoyl-sn-glycerol 3-phosphate + acyl carrier protein in the cytosol. glycerol-3-phosphate acyltransferase (C14:1) (EC 2.3.1.15), encoded by ERR2221332.contigs.RAST.CDS.1408 and ERR2221332.contigs.RAST.CDS.931.
- 1-tetradec-7-enoyl-sn-glycerol 3-phosphate + cis-tetradec-7-enoyl-[acyl-carrier protein] (n-C14:1) → acyl carrier protein + 1,2-ditetradec-7-enoyl-sn-glycerol 3-phosphate in the cytosol. 1-tetradec-7-enoyl-sn-glycerol 3-phosphate O-acyltransferase (n-C14:1) (EC 2.3.1.51), encoded by ERR2221332.contigs.RAST.CDS.1519.
- CTP + H+ + 1,2-ditetradec-7-enoyl-sn-glycerol 3-phosphate → CDP-1,2-ditetradec-7-enoylglycerol + Diphosphate in the cytosol. CDP-diacylglycerol synthetase (n-C14:1) (EC 2.7.7.41), encoded by ERR2221332.contigs.RAST.CDS.644.
- CDP-1,2-ditetradec-7-enoylglycerol + Glycerol 3-phosphate → CMP + H+ + Phosphatidylglycerophosphate (ditetradec-7-enoyl, n-C14:1) in the cytosol. Phosphatidylglycerol synthase (n-C14:1) (EC 2.7.8.5), encoded by ERR2221332.contigs.RAST.CDS.2355 or ERR2221332.contigs.RAST.CDS.1870.
- Glycerol 3-phosphate + Palmitoyl-ACP (n-C16:0ACP) → 1-hexadecanoyl-sn-glycerol 3-phosphate + acyl carrier protein in the cytosol. glycerol-3-phosphate acyltransferase (C16:0) (EC 2.3.1.15), encoded by ERR2221332.contigs.RAST.CDS.1408 and ERR2221332.contigs.RAST.CDS.931.
- 1-hexadecanoyl-sn-glycerol 3-phosphate + Palmitoyl-CoA (n-C16:0CoA) → CoA + 1,2-dihexadecanoyl-sn-glycerol 3-phosphate in the cytosol. palmitoyl-1-acylglycerol-3-phosphate O-acyltransferase (EC 2.3.1.51), encoded by ERR2221332.contigs.RAST.CDS.1519.
- CTP + H+ + 1,2-dihexadecanoyl-sn-glycerol 3-phosphate → CDP-1,2-dihexadecanoylglycerol + Diphosphate in the cytosol. CDP-diacylglycerol synthetase (n-C16:0) (EC 2.7.7.41), encoded by ERR2221332.contigs.RAST.CDS.644.
- CDP-1,2-dihexadecanoylglycerol + Glycerol 3-phosphate → CMP + H+ + Phosphatidylglycerophosphate (dihexadecanoyl, n-C16:0) in the cytosol. Phosphatidylglycerol synthase (n-C16:0) (EC 2.7.8.5), encoded by ERR2221332.contigs.RAST.CDS.2355 or ERR2221332.contigs.RAST.CDS.1870.
- 1-hexadecanoyl-sn-glycerol 3-phosphate + Palmitoyl-ACP (n-C16:0ACP) → acyl carrier protein + 1,2-dihexadecanoyl-sn-glycerol 3-phosphate in the cytosol. 1-hexadecanoyl-sn-glycerol 3-phosphate O-acyltransferase (n-C16:0) (EC 2.3.1.51), encoded by ERR2221332.contigs.RAST.CDS.1519.
- Glycerol 3-phosphate + cis-hexadec-9-enoyl-[acyl-carrier protein] (n-C16:1) → 1-hexadec-9-enoyl-sn-glycerol 3-phosphate + acyl carrier protein in the cytosol. glycerol-3-phosphate acyltransferase (C16:1) (EC 2.3.1.15), encoded by ERR2221332.contigs.RAST.CDS.1408 and ERR2221332.contigs.RAST.CDS.931.
- 1-hexadec-9-enoyl-sn-glycerol 3-phosphate + cis-hexadec-9-enoyl-[acyl-carrier protein] (n-C16:1) → acyl carrier protein + 1,2-dihexadec-9-enoyl-sn-glycerol 3-phosphate in the cytosol. 1-hexadec-7-enoyl-sn-glycerol 3-phosphate O-acyltransferase (n-C16:1) (EC 2.3.1.51), encoded by ERR2221332.contigs.RAST.CDS.1519.
- CTP + H+ + 1,2-dihexadec-9-enoyl-sn-glycerol 3-phosphate → CDP-1,2-dihexadec-9-enoylglycerol + Diphosphate in the cytosol. CDP-diacylglycerol synthetase (n-C16:1) (EC 2.7.7.41), encoded by ERR2221332.contigs.RAST.CDS.644.
- CDP-1,2-dihexadec-9-enoylglycerol + Glycerol 3-phosphate → CMP + H+ + Phosphatidylglycerophosphate (dihexadec-9-enoyl, n-C16:1) in the cytosol. Phosphatidylglycerol synthase (n-C16:1) (EC 2.7.8.5), encoded by ERR2221332.contigs.RAST.CDS.2355 or ERR2221332.contigs.RAST.CDS.1870.
- Glycerol 3-phosphate + Octadecanoyl-ACP (n-C18:0ACP) → 1-octadecanoyl-sn-glycerol 3-phosphate + acyl carrier protein in the cytosol. glycerol-3-phosphate acyltransferase (C18:0) (EC 2.3.1.15), encoded by ERR2221332.contigs.RAST.CDS.1408 and ERR2221332.contigs.RAST.CDS.931.
- 1-octadecanoyl-sn-glycerol 3-phosphate + Octadecanoyl-ACP (n-C18:0ACP) → acyl carrier protein + 1,2-dioctadecanoyl-sn-glycerol 3-phosphate in the cytosol. 1-octadecanoyl-sn-glycerol 3-phosphate O-acyltransferase (n-C18:0) (EC 2.3.1.51), encoded by ERR2221332.contigs.RAST.CDS.1519.
- Glycerol 3-phosphate + cis-octadec-11-enoyl-[acyl-carrier protein] (n-C18:1) → 1-octadec-11-enoyl-sn-glycerol 3-phosphate + acyl carrier protein in the cytosol. glycerol-3-phosphate acyltransferase (C18:1) (EC 2.3.1.15), encoded by ERR2221332.contigs.RAST.CDS.1408 and ERR2221332.contigs.RAST.CDS.931.
- 1-octadec-11-enoyl-sn-glycerol 3-phosphate + cis-octadec-11-enoyl-[acyl-carrier protein] (n-C18:1) → acyl carrier protein + 1,2-dioctadec-11-enoyl-sn-glycerol 3-phosphate in the cytosol. 1-octadec-7-enoyl-sn-glycerol 3-phosphate O-acyltransferase (n-C18:1) (EC 2.3.1.51), encoded by ERR2221332.contigs.RAST.CDS.1519.
- CTP + H+ + 1,2-dioctadec-11-enoyl-sn-glycerol 3-phosphate → CDP-1,2-dioctadec-11-enoylglycerol + Diphosphate in the cytosol. CDP-diacylglycerol synthetase (n-C18:1) (EC 2.7.7.41), encoded by ERR2221332.contigs.RAST.CDS.644.
- CDP-1,2-dioctadec-11-enoylglycerol + Glycerol 3-phosphate → CMP + H+ + Phosphatidylglycerophosphate (dioctadec-11-enoyl, n-C18:1) in the cytosol. Phosphatidylglycerol synthase (n-C18:1) (EC 2.7.8.5), encoded by ERR2221332.contigs.RAST.CDS.2355 or ERR2221332.contigs.RAST.CDS.1870.
- fa4coa,Anteiso-C15:0 CoA Anteisopentadecanoyl-CoA + Glycerol 3-phosphate + H+ → 1-anteisopentadecanoyl-sn-glycerol 3-phosphate (12-methyl-tetradecanoyl, anteiso-C15) + CoA in the cytosol. anteisopentadecanoyl-glycerol-3-phosphate O-acyltransferase (EC 2.3.1.15), encoded by ERR2221332.contigs.RAST.CDS.931 and ERR2221332.contigs.RAST.CDS.1408.
- 1-anteisopentadecanoyl-sn-glycerol 3-phosphate (12-methyl-tetradecanoyl, anteiso-C15) + fa4coa,Anteiso-C15:0 CoA Anteisopentadecanoyl-CoA → CoA + H+ + 1,2-dianteisopentadecanoyl-sn-glycerol 3-phosphate (12-methyl-tetradecanoyl, anteiso-C15) in the cytosol. anteisopentadecanoyl-1-acylglycerol-3-phosphate O-acyltransferase (EC 2.3.1.51), encoded by ERR2221332.contigs.RAST.CDS.1519.
- CTP + H+ + 1,2-dianteisopentadecanoyl-sn-glycerol 3-phosphate (12-methyl-tetradecanoyl, anteiso-C15) → CDP-1,2-dianteisopentadecanoylglycerol (12-methyl-tetradecanoyl, anteiso-C15) + Diphosphate in the cytosol. anteisopentadecanoyl-phosphatidate cytidylyltransferase (EC 2.7.7.41), encoded by ERR2221332.contigs.RAST.CDS.644.
- CDP-1,2-dianteisopentadecanoylglycerol (12-methyl-tetradecanoyl, anteiso-C15) + Glycerol 3-phosphate → CMP + H+ + Phosphatidylglycerophosphate (12-methyl-tetradecanoyl, anteiso-C15) in the cytosol. anteisopentadecanoyl-CDPdiacylglycerolsn-glycerol-3-phosphate 3-phosphatidyltransferase (EC 2.7.8.5), encoded by ERR2221332.contigs.RAST.CDS.2355 or ERR2221332.contigs.RAST.CDS.1870.
- fa12coa,Anteiso-C17:0 CoA Anteisoheptadecanoyl-CoA + Glycerol 3-phosphate → 1-anteisoheptadecanoyl-sn-glycerol 3-phosphate (14-methyl-hexadecanoyl, anteiso-C17) + CoA in the cytosol. anteisoheptadecanoyl-glycerol-3-phosphate O-acyltransferase (EC 2.3.1.15), encoded by ERR2221332.contigs.RAST.CDS.1408 and ERR2221332.contigs.RAST.CDS.931.
- 1-anteisoheptadecanoyl-sn-glycerol 3-phosphate (14-methyl-hexadecanoyl, anteiso-C17) + fa12coa,Anteiso-C17:0 CoA Anteisoheptadecanoyl-CoA → CoA + 1,2-dianteisoheptadecanoyl-sn-glycerol 3-phosphate (14-methyl-hexadecanoyl, anteiso-C17) in the cytosol. anteisoheptadecanoyl-1-acylglycerol-3-phosphate O-acyltransferase (EC 2.3.1.51), encoded by ERR2221332.contigs.RAST.CDS.1519.
- CTP + H+ + 1,2-dianteisoheptadecanoyl-sn-glycerol 3-phosphate (14-methyl-hexadecanoyl, anteiso-C17) → CDP-1,2-dianteisoheptadecanoylglycerol (14-methyl-hexadecanoyl, anteiso-C17) + Diphosphate in the cytosol. anteisoheptadecanoyl-phosphatidate cytidylyltransferase (EC 2.7.7.41), encoded by ERR2221332.contigs.RAST.CDS.644.
- CDP-1,2-dianteisoheptadecanoylglycerol (14-methyl-hexadecanoyl, anteiso-C17) + Glycerol 3-phosphate → CMP + H+ + Phosphatidylglycerophosphate (14-methyl-hexadecanoyl, anteiso-C17) in the cytosol. anteisoheptadecanoyl-CDPdiacylglycerolsn-glycerol-3-phosphate 3-phosphatidyltransferase (EC 2.7.8.5), encoded by ERR2221332.contigs.RAST.CDS.1870 or ERR2221332.contigs.RAST.CDS.2355.
- H2O + Phosphatidylglycerophosphate (14-methyl-hexadecanoyl, anteiso-C17) → Phosphatidylglycerol (14-methyl-hexadecanoyl, anteiso-C17) + phosphate in the cytosol. anteisoheptadecanoyl-Phosphatidylglycerophosphate phosphohydrolase (EC 3.1.3.27), no gene assigned.
- CDP-1,2-dianteisoheptadecanoylglycerol (14-methyl-hexadecanoyl, anteiso-C17) + L-serine → CMP + H+ + Phosphatidylserine (14-methyl-hexadecanoyl, anteiso-C17) in the cytosol. anteisoheptadecanoyl-CDPdiacylglycerol-serine O-phosphatidyltransferase (EC 2.7.8.8), no gene assigned.
- H+ + Phosphatidylserine (14-methyl-hexadecanoyl, anteiso-C17) → CO2 + Phosphatidylethanolamine (14-methyl-hexadecanoyl, anteiso-C17) in the cytosol. anteisoheptadecanoyl-phosphatidylserine decarboxylase (EC 4.1.1.65), no gene assigned.
- Glycerol 3-phosphate + H+ + fa1coa,Iso-C14:0 CoA Isotetradecanoyl-CoA → 1-isotetradecanoyl-sn-glycerol 3-phosphate (12-methyl-tridecanoyl, iso-C14) + CoA in the cytosol. isotetradecanoyl-glycerol-3-phosphate O-acyltransferase (EC 2.3.1.15), encoded by ERR2221332.contigs.RAST.CDS.1408 and ERR2221332.contigs.RAST.CDS.931.
- 1-isotetradecanoyl-sn-glycerol 3-phosphate (12-methyl-tridecanoyl, iso-C14) + fa1coa,Iso-C14:0 CoA Isotetradecanoyl-CoA → CoA + H+ + 1,2-diisotetradecanoyl-sn-glycerol 3-phosphate (12-methyl-tridecanoyl, iso-C14) in the cytosol. isotetradecanoyl-1-acylglycerol-3-phosphate O-acyltransferase (EC 2.3.1.51), encoded by ERR2221332.contigs.RAST.CDS.1519.
- CTP + H+ + 1,2-diisotetradecanoyl-sn-glycerol 3-phosphate (12-methyl-tridecanoyl, iso-C14) → CDP-1,2-diisotetradecanoylglycerol (12-methyl-tridecanoyl, iso-C14) + Diphosphate in the cytosol. isotetradecanoyl-phosphatidate cytidylyltransferase (EC 2.7.7.41), encoded by ERR2221332.contigs.RAST.CDS.644.
- CDP-1,2-diisotetradecanoylglycerol (12-methyl-tridecanoyl, iso-C14) + Glycerol 3-phosphate → CMP + H+ + Phosphatidylglycerophosphate (12-methyltridecanoyl, iso-C14) in the cytosol. isotetradecanoyl-CDPdiacylglycerolsn-glycerol-3-phosphate 3-phosphatidyltransferase (EC 2.7.8.5), encoded by ERR2221332.contigs.RAST.CDS.2355 or ERR2221332.contigs.RAST.CDS.1870.
- Glycerol 3-phosphate + H+ + fa3coa,Iso-C15:0 CoA Isopentadecanoyl-CoA → 1-isopentadecanoyl-sn-glycerol 3-phosphate (13-methyl-tetradecanoyl, iso-C15) + CoA in the cytosol. isopentadecanoyl-glycerol-3-phosphate O-acyltransferase (EC 2.3.1.15), encoded by ERR2221332.contigs.RAST.CDS.1408 and ERR2221332.contigs.RAST.CDS.931.
- 1-isopentadecanoyl-sn-glycerol 3-phosphate (13-methyl-tetradecanoyl, iso-C15) + fa3coa,Iso-C15:0 CoA Isopentadecanoyl-CoA → CoA + H+ + 1,2-diisopentadecanoyl-sn-glycerol 3-phosphate (13-methyl-tetradecanoyl, iso-C15) in the cytosol. isopentadecanoyl-1-acylglycerol-3-phosphate O-acyltransferase (EC 2.3.1.51), encoded by ERR2221332.contigs.RAST.CDS.1519.
- CTP + H+ + 1,2-diisopentadecanoyl-sn-glycerol 3-phosphate (13-methyl-tetradecanoyl, iso-C15) → CDP-1,2-diisopentadecanoylglycerol (13-methyl-tetradecanoyl, iso-C15) + Diphosphate in the cytosol. isopentadecanoyl-phosphatidate cytidylyltransferase (EC 2.7.7.41), encoded by ERR2221332.contigs.RAST.CDS.644.
- CDP-1,2-diisopentadecanoylglycerol (13-methyl-tetradecanoyl, iso-C15) + Glycerol 3-phosphate → CMP + H+ + Phosphatidylglycerophosphate (13-methyltetradecanoyl, iso-C15) in the cytosol. isopentadecanoyl-CDPdiacylglycerolsn-glycerol-3-phosphate 3-phosphatidyltransferase (EC 2.7.8.5), encoded by ERR2221332.contigs.RAST.CDS.2355 or ERR2221332.contigs.RAST.CDS.1870.
- Glycerol 3-phosphate + H+ + fa6coa,Iso-C16:0 CoA Isohexadecanoyl-CoA → 1-isohexadecanoyl-sn-glycerol 3-phosphate (14-methyl-pentadecanoyl, iso-C16) + CoA in the cytosol. isohexadecanoyl-glycerol-3-phosphate O-acyltransferase (EC 2.3.1.15), encoded by ERR2221332.contigs.RAST.CDS.931 and ERR2221332.contigs.RAST.CDS.1408.
- 1-isohexadecanoyl-sn-glycerol 3-phosphate (14-methyl-pentadecanoyl, iso-C16) + fa6coa,Iso-C16:0 CoA Isohexadecanoyl-CoA → CoA + H+ + 1,2-diisohexadecanoyl-sn-glycerol 3-phosphate (14-methyl-pentadecanoyl, iso-C16) in the cytosol. isohexadecanoyl-1-acylglycerol-3-phosphate O-acyltransferase (EC 2.3.1.51), encoded by ERR2221332.contigs.RAST.CDS.1519.
- CTP + H+ + 1,2-diisohexadecanoyl-sn-glycerol 3-phosphate (14-methyl-pentadecanoyl, iso-C16) → CDP-1,2-diisohexadecanoylglycerol (14-methyl-pentadecanoyl, iso-C16) + Diphosphate in the cytosol. isohexadecanoyl-phosphatidate cytidylyltransferase (EC 2.7.7.41), encoded by ERR2221332.contigs.RAST.CDS.644.
- CDP-1,2-diisohexadecanoylglycerol (14-methyl-pentadecanoyl, iso-C16) + Glycerol 3-phosphate → CMP + H+ + Phosphatidylglycerophosphate (14-methylpentadecanoyl, iso-C16) in the cytosol. isohexadecanoyl-CDPdiacylglycerolsn-glycerol-3-phosphate 3-phosphatidyltransferase (EC 2.7.8.5), encoded by ERR2221332.contigs.RAST.CDS.1870 or ERR2221332.contigs.RAST.CDS.2355.
- Glycerol 3-phosphate + fa11coa, Iso-C17:0 CoA Isoheptadecanoyl-CoA → 1-isoheptadecanoyl-sn-glycerol 3-phosphate (15-methyl-hexadecanoyl, iso-C17) + CoA in the cytosol. isoheptadecanoyl-glycerol-3-phosphate O-acyltransferase (EC 2.3.1.15), encoded by ERR2221332.contigs.RAST.CDS.1408 and ERR2221332.contigs.RAST.CDS.931.
- 1-isoheptadecanoyl-sn-glycerol 3-phosphate (15-methyl-hexadecanoyl, iso-C17) + fa11coa, Iso-C17:0 CoA Isoheptadecanoyl-CoA → CoA + 1,2-diisoheptadecanoyl-sn-glycerol 3-phosphate (15-methyl-hexadecanoyl, iso-C17) in the cytosol. isoheptadecanoyl-1-acylglycerol-3-phosphate O-acyltransferase (EC 2.3.1.51), encoded by ERR2221332.contigs.RAST.CDS.1519.
- CTP + H+ + 1,2-diisoheptadecanoyl-sn-glycerol 3-phosphate (15-methyl-hexadecanoyl, iso-C17) → CDP-1,2-diisoheptadecanoylglycerol (15-methyl-hexadecanoyl, iso-C17) + Diphosphate in the cytosol. isoheptadecanoyl-phosphatidate cytidylyltransferase (EC 2.7.7.41), encoded by ERR2221332.contigs.RAST.CDS.644.
- CDP-1,2-diisoheptadecanoylglycerol (15-methyl-hexadecanoyl, iso-C17) + Glycerol 3-phosphate → CMP + H+ + Phosphatidylglycerophosphate (15-methyl-hexadecanoyl, iso-C17) in the cytosol. isoheptadecanoyl-CDPdiacylglycerolsn-glycerol-3-phosphate 3-phosphatidyltransferase (EC 2.7.8.5), encoded by ERR2221332.contigs.RAST.CDS.2355 or ERR2221332.contigs.RAST.CDS.1870.
- H2O + Phosphatidylglycerophosphate (15-methyl-hexadecanoyl, iso-C17) → Phosphatidylglycerol (15-methyl-hexadecanoyl, iso-C17) + phosphate in the cytosol. isoheptadecanoyl-Phosphatidylglycerophosphate phosphohydrolase (EC 3.1.3.27), no gene assigned.
- CDP-1,2-diisoheptadecanoylglycerol (15-methyl-hexadecanoyl, iso-C17) + L-serine → CMP + H+ + Phosphatidylserine (15-methyl-hexadecanoyl, iso-C17) in the cytosol. isoheptadecanoyl-CDPdiacylglycerol-serine O-phosphatidyltransferase (EC 2.7.8.8), no gene assigned.
- H+ + Phosphatidylserine (15-methyl-hexadecanoyl, iso-C17) → CO2 + Phosphatidylethanolamine (15-methyl-hexadecanoyl, iso-C17) in the cytosol. isoheptadecanoyl-phosphatidylserine decarboxylase (EC 4.1.1.65), no gene assigned.
- CTP + Glycerol 3-phosphate + H+ → CDPglycerol + Diphosphate in the cytosol. glycerol-3-phosphate cytidylyltransferase (EC 2.7.7.39), no gene assigned.
- Glycerol 3-phosphate + NAD+ ⇌ Dihydroxyacetone phosphate + H+ + NADH in the cytosol. Glycerol-3-Phosphate Dehydrogenase (NAD) (EC 1.1.1.94), encoded by ERR2221332.contigs.RAST.CDS.1315 or ERR2221332.contigs.RAST.CDS.2107.
- Glycerol 3-phosphate + NADP+ → Dihydroxyacetone phosphate + H+ + NADPH in the cytosol. glycerol-3-phosphate dehydrogenase (NADP) (EC 1.1.1.94), encoded by ERR2221332.contigs.RAST.CDS.1315 or ERR2221332.contigs.RAST.CDS.2107.
- Glycerol 3-phosphate + O2 → Dihydroxyacetone phosphate + Hydrogen peroxide in the cytosol. glycerol 3 phosphate oxidase (EC 1.1.3.21), encoded by ERR2221332.contigs.RAST.CDS.2358.
- CDP-1,2-dioctadecanoylglycerol + L-serine → CMP + H+ + phosphatidylserine (dioctadecanoyl, n-C18:0) in the cytosol. Phosphatidylserine syntase (n-C18:0) (EC 2.7.8.8), no gene assigned.
- H+ + phosphatidylserine (dioctadecanoyl, n-C18:0) → CO2 + phosphatidylethanolamine (dioctadecanoyl, n-C18:0) in the cytosol. Phosphatidylserine decarboxylase (n-C18:0) (EC 4.1.1.65), no gene assigned.
- Acetyl-CoA + H2O + 2,3,4,5-Tetrahydrodipicolinate ⇌ N Acetyl L 2 amino 6 oxopimelate + CoA in the cytosol. apolipoprotein N acyl transferase (EC 2.3.1.-), encoded by ERR2221332.contigs.RAST.CDS.1143.
- 1,2-Diacyl-sn-glycerol (didodecanoyl, n-C12:0) + ATP → ADP + H+ + 1,2-didodecanoyl-sn-glycerol 3-phosphate in the cytosol. diacylglycerol kinase (n-C12:0) (EC 2.7.1.107), encoded by ERR2221332.contigs.RAST.CDS.2074.
- 1,2-Diacyl-sn-glycerol (ditetradecanoyl, n-C14:0) + ATP → ADP + H+ + 1,2-ditetradecanoyl-sn-glycerol 3-phosphate in the cytosol. diacylglycerol kinase (n-C14:0) (EC 2.7.1.107), encoded by ERR2221332.contigs.RAST.CDS.2074.
- 1,2-Diacyl-sn-glycerol (ditetradec-7-enoyl, n-C14:1) + ATP → ADP + H+ + 1,2-ditetradec-7-enoyl-sn-glycerol 3-phosphate in the cytosol. diacylglycerol kinase (n-C14:1) (EC 2.7.1.107), encoded by ERR2221332.contigs.RAST.CDS.2074.
- 1,2-Diacyl-sn-glycerol (dihexadecanoyl, n-C16:0) + ATP → ADP + H+ + 1,2-dihexadecanoyl-sn-glycerol 3-phosphate in the cytosol. diacylglycerol kinase (n-C16:0) (EC 2.7.1.107), encoded by ERR2221332.contigs.RAST.CDS.2074.
- 1,2-Diacyl-sn-glycerol (dihexadec-9-enoyl, n-C16:1) + ATP → ADP + H+ + 1,2-dihexadec-9-enoyl-sn-glycerol 3-phosphate in the cytosol. diacylglycerol kinase (n-C16:1) (EC 2.7.1.107), encoded by ERR2221332.contigs.RAST.CDS.2074.
- 1,2-Diacyl-sn-glycerol (dioctadecanoyl, n-C18:0) + ATP → ADP + H+ + 1,2-dioctadecanoyl-sn-glycerol 3-phosphate in the cytosol. diacylglycerol kinase (n-C18:0) (EC 2.7.1.107), encoded by ERR2221332.contigs.RAST.CDS.2074.
- 1,2-Diacyl-sn-glycerol (dioctadec-11-enoyl, n-C18:1) + ATP → ADP + H+ + 1,2-dioctadec-11-enoyl-sn-glycerol 3-phosphate in the cytosol. diacylglycerol kinase (n-C18:1) (EC 2.7.1.107), encoded by ERR2221332.contigs.RAST.CDS.2074.
- sn-Glycero-3-phosphocholine + H2O → Choline + Glycerol 3-phosphate + H+ in the cytosol. Glycerophosphodiester Phosphodiesterase (Glycerophosphocholine) (EC 3.1.4.2, 3.1.4.46), encoded by ERR2221332.contigs.RAST.CDS.596 or ERR2221332.contigs.RAST.CDS.78 or ERR2221332.contigs.RAST.CDS.1813 or ERR2221332.contigs.RAST.CDS.77.
- sn-Glycero-3-phosphoethanolamine + H2O → Ethanolamine + Glycerol 3-phosphate + H+ in the cytosol. Glycerophosphodiester phosphodiesterase (Glycerophosphoethanolamine) (EC 3.1.4.46), encoded by ERR2221332.contigs.RAST.CDS.78 or ERR2221332.contigs.RAST.CDS.596 or ERR2221332.contigs.RAST.CDS.1813 or ERR2221332.contigs.RAST.CDS.77.
- Glycerophosphoglycerol + H2O → Glycerol 3-phosphate + Glycerol + H+ in the cytosol. Glycerophosphodiester phosphodiesterase (Glycerophosphoglycerol) (EC 3.1.4.46), encoded by ERR2221332.contigs.RAST.CDS.78 or ERR2221332.contigs.RAST.CDS.596 or ERR2221332.contigs.RAST.CDS.1813 or ERR2221332.contigs.RAST.CDS.77.
- 1,2-Dianteisoheptadecanoyl-sn-glycerol + ATP → ADP + H+ + 1,2-dianteisoheptadecanoyl-sn-glycerol 3-phosphate (14-methyl-hexadecanoyl, anteiso-C17) in the cytosol. anteisoheptadecanoyl-Diacylglycerol kinase (EC 2.7.1.107), encoded by ERR2221332.contigs.RAST.CDS.2074.
- 1,2-Dianteisopentadecanoyl-sn-glycerol + ATP → ADP + H+ + 1,2-dianteisopentadecanoyl-sn-glycerol 3-phosphate (12-methyl-tetradecanoyl, anteiso-C15) in the cytosol. anteisopentadecanoyl-Diacylglycerol kinase (EC 2.7.1.107), encoded by ERR2221332.contigs.RAST.CDS.2074.
- 1,2-Diisoheptadecanoyl-sn-glycerol + ATP → ADP + H+ + 1,2-diisoheptadecanoyl-sn-glycerol 3-phosphate (15-methyl-hexadecanoyl, iso-C17) in the cytosol. isoheptadecanoyl-Diacylglycerol kinase (EC 2.7.1.107), encoded by ERR2221332.contigs.RAST.CDS.2074.
- 1,2-Diisohexadecanoyl-sn-glycerol + ATP → ADP + H+ + 1,2-diisohexadecanoyl-sn-glycerol 3-phosphate (14-methyl-pentadecanoyl, iso-C16) in the cytosol. isohexadecanoyl-Diacylglycerol kinase (EC 2.7.1.107), encoded by ERR2221332.contigs.RAST.CDS.2074.
- 1,2-Diisopentadecanoyl-sn-glycerol + ATP → ADP + H+ + 1,2-diisopentadecanoyl-sn-glycerol 3-phosphate (13-methyl-tetradecanoyl, iso-C15) in the cytosol. isopentadecanoyl-Diacylglycerol kinase (EC 2.7.1.107), encoded by ERR2221332.contigs.RAST.CDS.2074.
- 1,2-Diisotetradecanoyl-sn-glycerol + ATP → ADP + H+ + 1,2-diisotetradecanoyl-sn-glycerol 3-phosphate (12-methyl-tridecanoyl, iso-C14) in the cytosol. isotetradecanoyl-Diacylglycerol kinase (EC 2.7.1.107), encoded by ERR2221332.contigs.RAST.CDS.2074.